Pathway: Ubiquinone and other terpenoid-quinone biosynthesis - Streptomyces changanensis
KEGG pathway schg00130
Organism: Streptomyces changanensis (Prokaryotes > Bacteria > Actinomycetota > Streptomyces)
Derived from the reference map by orthology, which does not show that the pathway is active here.
Class: Metabolism > Metabolism of cofactors and vitamins

Ubiquinone (UQ), also called coenzyme Q, and plastoquinone (PQ) are electron carriers in oxidative phosphorylation and photosynthesis, respectively. The quinoid nucleus of ubiquinone is derived from the shikimate pathway; 4-hydroxybenzoate is directly formed from chorismate in bacteria, while it can be formed from either chorismate or tyrosine in yeast. The following biosynthesis of terpenoid moiety involves reactions of prenylation, decarboxylation, and three hydroxylations alternating with three methylations. The order of these reactions are somewhat different between bacteria and yeast. Phylloquinone (vitamin K1), menaquinone (vitamin K2), and tocopherol (vitamin E) are fat-soluble vitamins. Phylloquinone is a compound present in all photosynthetic plants serving as a cofactor for photosystem I-mediated electron transport. Menaquinone is an obligatory component of the electron-transfer pathway in bacteria.

## Menaquinone biosynthesis, futalosine pathway (module M00930, complete in this genome)
Step 1: Chorismate => 3-[(1-Carboxyvinyl)oxy]benzoate. Chorismate <=> 3-[(1-Carboxyvinyl)oxy]benzoate + H2O (R10666, EC 4.2.1.151). Catalysed by chorismate dehydratase: NRO40_17485.
Step 2: 3-[(1-Carboxyvinyl)oxy]benzoate => 6-Amino-6-deoxyfutalosine. S-Adenosyl-L-methionine + 3-[(1-Carboxyvinyl)oxy]benzoate + H2O <=> 6-Amino-6-deoxyfutalosine + L-Methionine + HCO3- (R10667, EC 2.5.1.120). Catalysed by aminodeoxyfutalosine synthase: mqnE (NRO40_17350).
Step 3: 6-Amino-6-deoxyfutalosine => Futalosine. 6-Amino-6-deoxyfutalosine + H2O <=> Futalosine + Ammonia (R10695, EC 3.5.4.40). Catalysed by aminodeoxyfutalosine deaminase: NRO40_21890.
Step 4: Futalosine => Dehypoxanthine futalosine. Futalosine + H2O <=> Dehypoxanthine futalosine + Hypoxanthine (R08587, EC 3.2.2.26). Catalysed by futalosine hydrolase: NRO40_13285.
Step 5: Dehypoxanthine futalosine => Cyclic dehypoxanthine futalosine. Dehypoxanthine futalosine + S-Adenosyl-L-methionine <=> Cyclic dehypoxanthine futalosine + 5'-Deoxyadenosine + L-Methionine (R08588, EC 1.21.98.1). Catalysed by cyclic dehypoxanthinyl futalosine synthase: mqnC (NRO40_17495).
Step 6: Cyclic dehypoxanthine futalosine => 1,4-Dihydroxy-6-naphthoate. Cyclic dehypoxanthine futalosine <=> 1,4-Dihydroxy-6-naphthoate + Glycerone (R08589, EC 4.1.99.29). Catalysed by 5,8-dihydroxy-2-naphthoate synthase: NRO40_13280.

## Further reactions
* Phytyl diphosphate + Homogentisate => 2-Methyl-6-phytylquinol. Phytyl diphosphate + Homogentisate <=> 2-Methyl-6-phytylquinol + Diphosphate + CO2 (R07500, EC 2.5.1.115). Catalysed by homogentisate phytyltransferase / homogentisate geranylgeranyltransferase: NRO40_23435.
* Geranylgeranyl diphosphate + Homogentisate => 6-Geranylgeranyl-2-methylbenzene-1,4-diol. Geranylgeranyl diphosphate + Homogentisate <=> Diphosphate + 6-Geranylgeranyl-2-methylbenzene-1,4-diol + CO2 (R10708, EC 2.5.1.116). Catalysed by homogentisate phytyltransferase / homogentisate geranylgeranyltransferase: NRO40_23435.
* 4-Hydroxybenzoate + all-trans-Polyprenyl diphosphate => 4-Hydroxy-3-polyprenylbenzoate. all-trans-Polyprenyl diphosphate + 4-Hydroxybenzoate <=> 4-Hydroxy-3-polyprenylbenzoate + Diphosphate (R05000, EC 2.5.1.39). Catalysed by 4-hydroxybenzoate polyprenyltransferase: NRO40_17325.
* 2-Methoxy-6-all-trans-polyprenyl-1,4-benzoquinol => 5-Methoxy-2-methyl-3-(all-trans-polyprenyl)benzene-1,4-diol. S-Adenosyl-L-methionine + 2-Methoxy-6-all-trans-polyprenyl-1,4-benzoquinol <=> S-Adenosyl-L-homocysteine + 5-Methoxy-2-methyl-3-(all-trans-polyprenyl)benzene-1,4-diol (R09737, EC 2.1.1.201). Catalysed by demethylmenaquinone methyltransferase / 2-methoxy-6-polyprenyl-1,4-benzoquinol methylase: NRO40_17505.
* Demethylmenaquinol => Menaquinol. Demethylmenaquinol + S-Adenosyl-L-methionine <=> Menaquinol + S-Adenosyl-L-homocysteine (R09736, EC 2.1.1.163). Catalysed by demethylmenaquinone methyltransferase / 2-methoxy-6-polyprenyl-1,4-benzoquinol methylase: NRO40_17505.
* 4-Hydroxy-3-polyprenylbenzoate => 2-Polyprenylphenol. 2-Polyprenylphenol + CO2 <=> 4-Hydroxy-3-polyprenylbenzoate (R04985, EC 4.1.1.98). Catalysed by 4-hydroxy-3-polyprenylbenzoate decarboxylase: NRO40_17315; flavin prenyltransferase: NRO40_17335.
* Phylloquinone => Phylloquinol. Phylloquinone + NADH + H+ <=> Phylloquinol + NAD+ (R03816, EC 1.6.5.2). Catalysed by NAD(P)H dehydrogenase (quinone): NRO40_28235; NAD(P)H dehydrogenase (quinone): NRO40_21620; NAD(P)H dehydrogenase (quinone): NRO40_15570, NRO40_16630, NRO40_25865.
* Menaquinone => Menaquinol. Menaquinone + H+ + NADH <=> Menaquinol + NAD+ (R02964, EC 1.6.5.2). Catalysed by NAD(P)H dehydrogenase (quinone): NRO40_28235; NAD(P)H dehydrogenase (quinone): NRO40_21620; NAD(P)H dehydrogenase (quinone): NRO40_15570, NRO40_16630, NRO40_25865.
* 3-(4-Hydroxyphenyl)pyruvate => Homogentisate. 3-(4-Hydroxyphenyl)pyruvate + Oxygen <=> Homogentisate + CO2 (R02521, EC 1.13.11.27). Catalysed by 4-hydroxyphenylpyruvate dioxygenase: hppD (NRO40_10905).
* 2-Polyprenyl-6-methoxy-1,4-benzoquinone + S-Adenosyl-L-methionine <=> 2-Polyprenyl-3-methyl-6-methoxy-1,4-benzoquinone + S-Adenosyl-L-homocysteine (R08774). Catalysed by demethylmenaquinone methyltransferase / 2-methoxy-6-polyprenyl-1,4-benzoquinol methylase: NRO40_17505.

## Compounds on the reference map, across all species
L-Tyrosine; 4-Hydroxybenzoate; p-Coumaroyl-CoA; Chorismate; Geranyl diphosphate; Geranylgeranyl diphosphate; Ubiquinol; Ubiquinone; trans-Cinnamate; Homogentisate; 4-Coumarate; Menaquinone; Isochorismate; 3-(4-Hydroxyphenyl)pyruvate; Phylloquinone; alpha-Tocopherol; gamma-Tocopherol; 2-Succinylbenzoate; 4-Hydroxybenzoyl-CoA; 2-Succinylbenzoyl-CoA; Phylloquinol; 1,4-Dihydroxy-2-naphthoate; (R)-3-(4-Hydroxyphenyl)lactate; 4-(beta-D-Glucosyloxy)benzoate; all-trans-Nonaprenyl diphosphate; Phytyl diphosphate; 2-Polyprenylphenol; (1R,6R)-6-Hydroxy-2-succinylcyclohexa-2,4-diene-1-carboxylate; Menaquinol; all-trans-Polyprenyl diphosphate; 4-Hydroxy-3-polyprenylbenzoate; Vitamin K1 epoxide; Spirodilactone; Geranylhydroquinone; 2-Phytyl-1,4-naphthoquinone; delta-Tocopherol; beta-Tocopherol; alpha-Tocotrienol; beta-Tocotrienol; gamma-Tocotrienol; delta-Tocotrienol; 1,4-Dihydroxy-2-naphthoyl-CoA; 2-Methyl-6-phytylquinol; 2,3-Dimethyl-5-phytylquinol; 2-Succinyl-5-enolpyruvyl-6-hydroxy-3-cyclohexene-1-carboxylate; Plastoquinol-9; Futalosine; Dehypoxanthine futalosine; Cyclic dehypoxanthine futalosine; 1,4-Dihydroxy-6-naphthoate; Shikonin; 2-Polyprenyl-6-hydroxyphenol; 2-Polyprenyl-6-methoxyphenol; 3,4-Dihydroxy-5-polyprenylbenzoate; 3-Methoxy-4-hydroxy-5-polyprenylbenzoate; 2-Polyprenyl-3-methyl-6-methoxy-1,4-benzoquinone; 2-Polyprenyl-3-methyl-5-hydroxy-6-methoxy-1,4-benzoquinone; 2-Methyl-6-solanyl-1,4-benzoquinol; Geranyl-hydroxybenzoate; 3''-Hydroxy-geranylhydroquinone; Deoxyshikonin; Dihydroechinofuran; Dihydroshikonofuran; Demethylmenaquinol; 2-Methoxy-6-all-trans-polyprenyl-1,4-benzoquinol; 5-Methoxy-2-methyl-3-(all-trans-polyprenyl)benzene-1,4-diol; 2,3-Epoxymenaquinone; 6-Geranylgeranyl-2-methylbenzene-1,4-diol; 6-Geranylgeranyl-2,3-dimethylbenzene-1,4-diol; 3-[(1-Carboxyvinyl)oxy]benzoate; 6-Amino-6-deoxyfutalosine; Demethylphylloquinol; 3-Demethylubiquinol; 2-Carboxy-1,4-naphthoquinone

## Modules complete in this genome
* Menaquinone biosynthesis, futalosine pathway (M00930)

## Related pathways
* Oxidative phosphorylation; Phenylalanine, tyrosine and tryptophan biosynthesis; Terpenoid backbone biosynthesis
